AGORA2 Acetivibrio ethanolgignens ACET 33324: Terpenoid backbone biosynthesis
Organism: Acetivibrio ethanolgignens ACET 33324
14 reactions and 10 genes.

reaction | equation | compartment | EC | gene rule | PMID
DXPS: 1-deoxy-D-xylulose 5-phosphate synthase | Glyceraldehyde 3-phosphate + proton + Pyruvate -> Carbon dioxide + 1-deoxy-D-xylulose 5-phosphate | cytosol | 4.1.3.37 | ASU35_RS07805 | -
DXPRIr: 1-deoxy-D-xylulose reductoisomerase, reversible | 1-deoxy-D-xylulose 5-phosphate + proton + Nicotinamide adenine dinucleotide phosphate - reduced <-> 2-C-methyl-D-erythritol 4-phosphate + Nicotinamide adenine dinucleotide phosphate | cytosol | 1.1.1.267 | ASU35_RS00385 | -
MEPCT: 2-C-methyl-D-erythritol 4-phosphate cytidylyltransferase | 2-C-methyl-D-erythritol 4-phosphate + CTP + proton -> 4-(cytidine 5-diphospho)-2-C-methyl-D-erythritol + Diphosphate | cytosol | 2.7.7.60 | ASU35_RS11735 | -
CDPMEK: 4-(cytidine 5-diphospho)-2-C-methyl-D-erythritol kinase | 4-(cytidine 5-diphospho)-2-C-methyl-D-erythritol + ATP -> 2-phospho-4-(cytidine 5-diphospho)-2-C-methyl-D-erythritol + ADP + proton | cytosol | 2.7.1.148 | ASU35_RS05580 | -
MECDPS: 2-C-methyl-D-erythritol 2,4-cyclodiphosphate synthase | 2-phospho-4-(cytidine 5-diphospho)-2-C-methyl-D-erythritol -> 2-C-methyl-D-erythritol 2,4-cyclodiphosphate + CMP | cytosol | 4.6.1.12 | ASU35_RS09170 | -
MECDPDH2: 2C-methyl-D-erythritol 2,4 cyclodiphosphate dehydratase | 2-C-methyl-D-erythritol 2,4-cyclodiphosphate + Nicotinamide adenine dinucleotide - reduced -> 1-hydroxy-2-methyl-2-(E)-butenyl 4-diphosphate + Water + Nicotinamide adenine dinucleotide | cytosol | 1.17.7.1 | ASU35_RS00395 | -
DMPPS: 1-hydroxy-2-methyl-2-(E)-butenyl 4-diphosphate reductase (dmpp) | 1-hydroxy-2-methyl-2-(E)-butenyl 4-diphosphate + proton + Nicotinamide adenine dinucleotide - reduced -> Dimethylallyl diphosphate + Water + Nicotinamide adenine dinucleotide | cytosol | 1.17.1.2 | ASU35_RS03435 or ASU35_RS03440 | -
DMPPS2r: 4-hydroxy-3-methylbut-2-enyl diphosphate reductase (NADP), reversible | 1-hydroxy-2-methyl-2-(E)-butenyl 4-diphosphate + proton + Nicotinamide adenine dinucleotide phosphate - reduced <-> Dimethylallyl diphosphate + Water + Nicotinamide adenine dinucleotide phosphate | cytosol | 1.17.1.2 | ASU35_RS03435 or ASU35_RS03440 | -
IPDPS: 1-hydroxy-2-methyl-2-(E)-butenyl 4-diphosphate reductase (ipdp) | 1-hydroxy-2-methyl-2-(E)-butenyl 4-diphosphate + proton + Nicotinamide adenine dinucleotide - reduced -> Water + Isopentenyl diphosphate + Nicotinamide adenine dinucleotide | cytosol | 1.17.1.2 | ASU35_RS03440 or ASU35_RS03435 | -
GGTT: geranylgeranyltranstransferase | 2-trans,6-trans,10-trans-geranylgeranyl diphosphate(3-) + Isopentenyl diphosphate -> all-trans-Pentaprenyl diphosphate + Diphosphate | cytosol | 2.5.1.81 | ASU35_RS17585 or ASU35_RS15580 | -
PPTT: trans-pentaprenyltranstransferase | Isopentenyl diphosphate + all-trans-Pentaprenyl diphosphate -> all-trans-Hexaprenyl diphosphate + Diphosphate | cytosol | 2.5.1.90 | ASU35_RS17585 or ASU35_RS15580 | -
HEXTT: trans-hexaprenyltranstransferase | all-trans-Hexaprenyl diphosphate + Isopentenyl diphosphate -> all-trans-Heptaprenyl diphosphate + Diphosphate | cytosol | 2.5.1.30 | ASU35_RS17585 and ASU35_RS15580 | -
HETT: all-trans-Heptaprenyltransferase | all-trans-Heptaprenyl diphosphate + Isopentenyl diphosphate -> all-trans-Octaprenyl diphosphate + Diphosphate | cytosol | 2.5.1.90 | - | -
IPDPS2: isopentenyl-diphosphateNAD(P)+ oxidoreductase | 1-hydroxy-2-methyl-2-(E)-butenyl 4-diphosphate + proton + Nicotinamide adenine dinucleotide phosphate - reduced -> Water + Isopentenyl diphosphate + Nicotinamide adenine dinucleotide phosphate | cytosol | 1.17.1.2 | ASU35_RS03435 or ASU35_RS03440 | -